Mureine biosynthesis in Desulfoluna limicola ASN36

Genome GCF_021654575.1 (Thermodesulfobacteriota); 11 of 11 orthologous groups present.

- MurA, UDP-N-acetylglucosamine enolpyruvyl transferase (COG0766; EC 2.5.1.7): L6434_RS20415 (WP_236889958.1, 418 aa)
  phosphoenolpyruvate + UDP-N-acetyl-alpha-D-glucosamine = UDP-N-acetyl-3-O-(1-carboxyvinyl)-alpha-D-glucosamine + phosphate
- MurB, UDP-N-acetylmuramate dehydrogenase (COG0812; 1.3.1.98): L6434_RS00460 (WP_236890776.1, 315 aa)
  UDP-N-acetyl-alpha-D-muramate + NADP(+) = UDP-N-acetyl-3-O-(1-carboxyvinyl)-alpha-D-glucosamine + NADPH + H(+)
- MurC, UDP-N-acetylmuramate-alanine ligase (COG0773; EC 6.3.2.8): L6434_RS00465 (WP_236890777.1, 457 aa), L6434_RS03330 (WP_236891343.1, 491 aa)
  UDP-N-acetyl-alpha-D-muramate + L-alanine + ATP = UDP-N-acetyl-alpha-D-muramoyl-L-alanine + ADP + phosphate + H(+)
- MurD, UDP-N-acetylmuramoylalanine-D-glutamate ligase (COG0771; EC 6.3.2.9): L6434_RS00480 (WP_236890780.1, 451 aa)
  UDP-N-acetyl-alpha-D-muramoyl-L-alanine + D-glutamate + ATP = UDP-N-acetyl-alpha-D-muramoyl-L-alanyl-D-glutamate + ADP + phosphate + H(+)
- MurE, UDP-N-acetylmuramyl tripeptide synthase (COG0769; EC 6.3.2.13): L6434_RS00495 (WP_236890783.1, 500 aa)
  UDP-N-acetyl-alpha-D-muramoyl-L-alanyl-D-glutamate + meso-2,6-diaminopimelate + ATP = UDP-N-acetyl-alpha-D-muramoyl-L-alanyl-gamma-D-glutamyl-meso-2,6-diaminopimelate + ADP + phosphate + H(+)
- MurF, UDP-N-acetylmuramyl pentapeptide synthase (COG0770; EC 6.3.2.10): L6434_RS00490 (WP_236890782.1, 464 aa)
  UDP-N-acetyl-alpha-D-muramoyl-L-alanyl-gamma-D-glutamyl-L-lysine + D-alanyl-D-alanine + ATP = UDP-N-acetyl-alpha-D-muramoyl-L-alanyl-gamma-D-glutamyl-L-lysyl-D-alanyl-D-alanine + ADP + phosphate + H(+)
- Rfe, UDP-N-acetylmuramyl pentapeptide phosphotransferase/UDP-N-acetylglucosamine-1-phosphate transferase (COG0472; EC 2.7.8.13): L6434_RS00485 (WP_236890781.1, 359 aa), L6434_RS05940 (WP_236891865.1, 522 aa), L6434_RS10140 (WP_236892783.1, 331 aa)
  UDP-N-acetyl-alpha-D-muramoyl-L-alanyl-gamma-D-glutamyl-L-lysyl-D-alanyl-D-alanine + di-trans,octa-cis-undecaprenyl phosphate = Mur2Ac(oyl-L-Ala-gamma-D-Glu-L-Lys-D-Ala-D-Ala)-di-trans,octa-cis-undecaprenyl diphosphate + UMP
- MurG, UDP-N-acetylglucosamine:LPS N-acetylglucosamine transferase (COG0707; EC 2.4.1.227): L6434_RS00470 (WP_236890778.1, 364 aa)
  Mur2Ac(oyl-L-Ala-gamma-D-Glu-L-Lys-D-Ala-D-Ala)-di-trans,octa-cis-undecaprenyl diphosphate + UDP-N-acetyl-alpha-D-glucosamine = beta-D-GlcNAc-(1->4)-Mur2Ac(oyl-L-Ala-gamma-D-Glu-L-Lys-D-Ala-D-Ala)-di-trans,octa-cis-undecaprenyl diphosphate + UDP + H(+)
- MurI, Glutamate racemase (COG0796; EC 5.1.1.3): L6434_RS13305 (WP_236888547.1, 261 aa)
  L-glutamate = D-glutamate
- DdlA, D-alanine-D-alanine ligase (COG1181; EC 6.3.2.4): L6434_RS00350 (WP_236890756.1, 314 aa), L6434_RS00590 (WP_236890801.1, 668 aa), L6434_RS03640 (WP_236891404.1, 718 aa)
  2 D-alanine + ATP = D-alanyl-D-alanine + ADP + phosphate + H(+)
- Alr, Alanine racemase (COG0787; EC 5.1.1.1): L6434_RS02480 (WP_236891177.1, 389 aa), L6434_RS13535 (WP_236888592.1, 386 aa)
  L-alanine = D-alanine
